RNA biosynthesis > DNA-dependent RNA polymerase (Pol) complexes > Pol I-V shared regulatory components > subunit 3
Panicum hallii, MapMan bin assignment (PLAZA 5.0)

Identifier: 15.1.6.1
Parent bin: RNA biosynthesis > DNA-dependent RNA polymerase (Pol) complexes > Pol I-V shared regulatory components

Genes assigned to this bin (1):
- Pahal.2G151300
